Protoporphyrin-IX biosynthesis in Pandoraea bronchicola

Class: Porphyrin-containing compound metabolism. Proteins placed by automatic annotation (unreviewed entries).

Sub-pathway: 5-aminolevulinate from L-glutamyl-tRNA(Glu)
Step 1 of 2: glutamyl-tRNA reductase (EC 1.2.1.70). Genes: hemA (PBR20603_04077, A0A5E5BXI6)
  (S)-4-amino-5-oxopentanoate + tRNA(Glu) + NADP(+) = L-glutamyl-tRNA(Glu) + NADPH + H(+) [RHEA:12344]
Step 2 of 2: glutamate-1-semialdehyde 2,1-aminomutase (EC 5.4.3.8). Genes: hemL (PBR20603_02154, A0A5E5BT07)
  (S)-4-amino-5-oxopentanoate = 5-aminolevulinate [RHEA:14265]

Sub-pathway: coproporphyrinogen-III from 5-aminolevulinate
Step 1 of 4: porphobilinogen synthase (EC 4.2.1.24). Genes: PBR20603_03923 (A0A5E5BVV4)
  2 5-aminolevulinate = porphobilinogen + 2 H2O + H(+) [RHEA:24064]
Step 2 of 4: hydroxymethylbilane synthase (EC 2.5.1.61). Genes: hemC (PBR20603_03101, A0A5E5BV12)
  4 porphobilinogen + H2O = hydroxymethylbilane + 4 NH4(+) [RHEA:13185]
Step 3 of 4: uroporphyrinogen-III synthase (EC 4.2.1.75). Genes: PBR20603_03102 (A0A5E5BUY1)
  hydroxymethylbilane = uroporphyrinogen III + H2O [RHEA:18965]
Step 4 of 4: uroporphyrinogen decarboxylase (EC 4.1.1.37). Genes: hemE (PBR20603_02959, A0A5E5BVA0)
  uroporphyrinogen III + 4 H(+) = coproporphyrinogen III + 4 CO2 [RHEA:19865]

Sub-pathway: protoporphyrinogen-IX from coproporphyrinogen-III (AdoMet route)
Step 1 of 1: coproporphyrinogen dehydrogenase (EC 1.3.98.3). Genes: PBR20603_00652 (A0A5E5BR27)
  coproporphyrinogen III + 2 S-adenosyl-L-methionine = protoporphyrinogen IX + 2 5'-deoxyadenosine + 2 L-methionine + 2 CO2 [RHEA:15425]

Sub-pathway: protoporphyrinogen-IX from coproporphyrinogen-III (O2 route)
Step 1 of 1: coproporphyrinogen oxidase (EC 1.3.3.3). Genes: hemF (PBR20603_02340, A0A5E5BTI7)
  coproporphyrinogen III + O2 + 2 H(+) = protoporphyrinogen IX + 2 CO2 + 2 H2O [RHEA:18257]

Sub-pathway: protoporphyrin-IX from protoporphyrinogen-IX
Step 1 of 1. Genes: PBR20603_00012 (A0A5E5BNN4), PBR20603_03963 (A0A5E5BVZ3)
  protoporphyrinogen IX + 3 A = protoporphyrin IX + 3 AH2 [RHEA:62000]
